Organism: Nitrosopumilus adriaticus. Proteins placed by automatic annotation (unreviewed entries).

Member: methenyltetrahydrofolate cyclohydrolase (EC 3.5.4.9); methylenetetrahydrofolate dehydrogenase (NADP(+)) (EC 1.5.1.5). Genes: folD (NADRNF5_0771, A0A0D5C2A9)
  (6R)-5,10-methenyltetrahydrofolate + H2O = (6R)-10-formyltetrahydrofolate + H(+) [RHEA:23700]
  (6R)-5,10-methylene-5,6,7,8-tetrahydrofolate + NADP(+) = (6R)-5,10-methenyltetrahydrofolate + NADPH [RHEA:22812]

Pathway: tetrahydrofolate interconversion (one-carbon metabolism) in Nitrosopumilus adriaticus.
